Glycerol degradation via glycerol kinase pathway in Knoellia koreensis

Class: Polyol metabolism. Proteins placed by automatic annotation (unreviewed entries).

Sub-pathway: sn-glycerol 3-phosphate from glycerol
Step 1 of 1: glycerol kinase (EC 2.7.1.30). Genes: glpK (HJG52_07635, A0A849HMQ4)
  glycerol + ATP = sn-glycerol 3-phosphate + ADP + H(+) [RHEA:21644]
